AGORA2 Gordonia rubripertincta NBRC 101908: Arginine and proline metabolism
Organism: Gordonia rubripertincta NBRC 101908
27 reactions and 30 genes.
Reactions are grouped by the subsystem they have in other AGORA2 strains.

1. 1-Pyrroline-4-hydroxy-2-carboxylate aminohydrolase (decyclizing), EC 3.5.4.22
   1-Pyrroline-4-hydroxy-2-carboxylate + H2O + H+ <-> 2,5-Dioxopentanoate + Ammonium  (cytoplasm)
   Genes: g.23931.CDS.3451

2. N-acetylornithine carbamoyltransferase, EC 2.1.3.9
   N(2)-acetyl-L-ornithine + Carbamoyl phosphate -> N-Acetyl-L-citrulline + phosphate  (cytoplasm)
   Genes: 1077975.4.peg.4011

3. Trans-aconitate methyltransferase, EC 2.1.1.144
   trans-Aconitate + S-Adenosyl-L-methionine -> E-3-carboxy-2-pentenedioate 6-methyl ester + S-Adenosyl-L-homocysteine  (cytoplasm)
   Genes: g.23931.CDS.4526

4. acetylornithine transaminase, EC 2.6.1.11
   N(2)-acetyl-L-ornithine + 2-Oxoglutarate <-> 2-acetamido-5-oxopentanoate + L-glutamate  (cytoplasm)
   Genes: 1077975.4.4015_7.peg

5. glutamate 5-kinase, EC 2.7.2.11
   ATP + L-glutamate -> ADP + L-Glutamate 5-phosphate  (cytoplasm)
   Genes: 1077975.4.2820.peg

6. Glutamate-5-semialdehyde dehydrogenase, reversible, EC 1.2.1.41
   L-Glutamate 5-phosphate + H+ + NADPH <-> L-Glutamate 5-semialdehyde + NADP+ + phosphate  (cytoplasm)
   Genes: 1077975.4.3204.peg

7. ornithine transacetylase, EC 2.3.1.35
   N(2)-acetyl-L-ornithine + L-glutamate <-> N-acetyl-L-glutamate(2-) + Ornithine  (cytoplasm)
   Genes: 1077975.4.2288_17.peg

8. acetylglutamate kinase, EC 2.7.2.8
   N-acetyl-L-glutamate(2-) + ATP -> N-acetyl-L-gamma-glutamyl phosphate(3-) + ADP  (cytoplasm)
   Genes: 1077975.4.4014_19_1.peg

9. putative succinylornthine synthesis (hypothetical reaction)
   Ornithine + Succinate -> H2O + N2-Succinyl-L-ornithine  (cytoplasm)

10. ornithine transaminase, EC 2.6.1.13
   2-Oxoglutarate + Ornithine -> L-Glutamate 5-semialdehyde + L-glutamate  (cytoplasm)
   Genes: g.23931.CDS.1328

11. allophanate hydrolase, EC 3.5.1.54
   Allophanate + H2O + 3 H+ -> 2 CO2 + 2 Ammonium  (cytoplasm)
   Genes: g.23931.CDS.4135 or (g.23931.CDS.2627 and g.23931.CDS.2533)

12. amidase, EC 3.5.1.4
   4-Guanidinobutanamide + H2O -> 4-Guanidinobutanoate + Ammonium  (cytoplasm)
   Genes: g.23931.CDS.197 or g.23931.CDS.918

13. amidase, EC 3.5.1.4
   H2O + 2-Phenylacetamide -> Ammonium + phenylacetate  (cytoplasm)
   Genes: g.23931.CDS.197 or g.23931.CDS.918

14. amidase, EC 3.5.1.4
   Acetamide + H2O -> Acetate + Ammonium  (cytoplasm)
   Genes: g.23931.CDS.197 or g.23931.CDS.918

15. amidase, EC 3.5.1.4
   Acrylamide + H2O -> acrylate + Ammonium  (cytoplasm)
   Genes: g.23931.CDS.918 or g.23931.CDS.197

16. Arginine deiminase, EC 3.5.3.6
   L-arginine + H2O -> L-citrulline + Ammonium  (cytoplasm)
   Genes: g.23931.CDS.4343 or g.23931.CDS.4343

17. L-Erythro-4-Hydroxyglutamate:2-Oxoglutarate Aminotransferase, EC 2.6.1.1
   2-Oxoglutarate + erythro-4-hydroxy-L-glutamate(1-) -> 4-hydroxy-2-oxoglutarate(2-) + L-glutamate  (cytoplasm)
   Genes: g.23931.CDS.1279 or g.23931.CDS.1866 or g.23931.CDS.346 or g.23931.CDS.1131

18. gamma-glutamyl-gamma aminobutyric acid dehydrogenase, EC 1.2.1.-
   gamma-glutamyl-gamma-butyraldehyde + H2O + NADP+ <-> gamma-glutamyl-gamma aminobutyric acid + 2 H+ + NADPH  (cytoplasm)
   Genes: g.23931.CDS.450

19. Gamma-glutamyl-gamma aminobutyric acid dehydrogenase, NAD, EC 1.2.1.-
   gamma-glutamyl-gamma-butyraldehyde + H2O + NAD+ <-> gamma-glutamyl-gamma aminobutyric acid + 2 H+ + NADH  (cytoplasm)
   Genes: g.23931.CDS.450

20. methylthioadenosine nucleosidase, EC 3.2.2.16
   5-Methylthioadenosine + H2O -> 5-Methylthio-D-ribose + Adenine  (cytoplasm)
   Genes: g.23931.CDS.2212 and g.23931.CDS.2212

21. L-ProlineNADP+ 5-oxidoreductase, EC 1.5.1.2
   NADP+ + L-proline <-> 1-Pyrroline-5-carboxylate + 2 H+ + NADPH  (cytoplasm)
   Genes: 1077975.4.peg.272

22. L-ProlineNAD+ 5-Oxidoreductase, EC 1.5.1.2, 1.5.99.8
   NAD+ + L-proline -> 1-Pyrroline-5-carboxylate + 2 H+ + NADH  (cytoplasm)
   Genes: g.23931.CDS.592

23. Proline Dehydrogenase, EC 1.5.-.-, 1.5.99.8
   FAD + L-proline -> 1-Pyrroline-5-carboxylate + FADH2 + H+  (cytoplasm)
   Genes: g.23931.CDS.4490

24. Proline dehydrogenase (trans-4-Hydroxy-L-proline), EC 1.5.99.8
   trans-4-hydroxy-L-proline + FAD <-> L-1-Pyrroline-3-hydroxy-5-carboxylate + FADH2 + H+  (cytoplasm)
   Genes: g.23931.CDS.4490

25. Succinylarginine dihydrolase, EC 2.6.1.69
   2 H2O + 2 H+ + N2-Succinyl-L-arginine -> CO2 + 2 Ammonium + N2-Succinyl-L-ornithine  (cytoplasm)
   Genes: g.23931.CDS.4343

26. N-succinyl-L-citrulline desuccinylase (spontaneous)
   H2O + N-succinyl-L-citrulline -> L-citrulline + H+ + Succinate  (cytoplasm)

27. urease, EC 3.5.1.5
   H2O + 2 H+ + Urea -> CO2 + 2 Ammonium  (cytoplasm)
   Genes: (g.23931.CDS.2184 and g.23931.CDS.2765 and g.23931.CDS.2042) or (g.23931.CDS.2158 and unknown gene and g.23931.CDS.2490 and g.23931.CDS.2594)